Bacterial cellulose biosynthesis in Roseinatronobacter monicus

Class: Glycan metabolism. Proteins placed by automatic annotation (unreviewed entries).

Member: cellulose synthase (UDP-forming) (EC 2.4.1.12). Genes: BD293_2634 (A0A543KFX0)
  [(1->4)-beta-D-glucosyl](n) + UDP-alpha-D-glucose = [(1->4)-beta-D-glucosyl](n+1) + UDP + H(+) [RHEA:19929]
Other members. Genes: BD293_2633 (A0A543KFX2)
